MapMan bin: Chromatin organisation > post-translational histone modification > histone deacetylation > HD1 histone deacetylase family > class-II histone deacetylase
Species: Hordeum vulgare
Database: MapMan bin assignment (PLAZA 5.0)
Identifier: 12.3.2.1.2
Parent bin: Chromatin organisation > post-translational histone modification > histone deacetylation > HD1 histone deacetylase family

Genes assigned to this bin (5):
Horvu_MOREX_2H01G218200 Horvu_MOREX_1H01G475500 Horvu_MOREX_1H01G424700 Horvu_MOREX_5H01G210000 Horvu_MOREX_5H01G104700
